(R)-pantothenate biosynthesis in Nakaseomyces glabratus CBS 138

Class: Cofactor biosynthesis. Proteins placed by automatic annotation (unreviewed entries).

Sub-pathway: (R)-pantoate from 3-methyl-2-oxobutanoate
Step 1 of 2: 3-methyl-2-oxobutanoate hydroxymethyltransferase (EC 2.1.2.11). Genes: CAGL0M06215g (Q6FJH7)
  (6R)-5,10-methylene-5,6,7,8-tetrahydrofolate + 3-methyl-2-oxobutanoate + H2O = 2-dehydropantoate + (6S)-5,6,7,8-tetrahydrofolate [RHEA:11824]

Sub-pathway: (R)-pantothenate from (R)-pantoate and beta-alanine
Step 1 of 1: pantoate--beta-alanine ligase (AMP-forming) (EC 6.3.2.1). Genes: CAGL0H06523g (Q6FRR5)
  (R)-pantoate + beta-alanine + ATP = (R)-pantothenate + AMP + diphosphate + H(+) [RHEA:10912]
